EMBL GEMs Leptothrix cholodnii SP 6: Alanine and Aspartate Metabolism
Organism: Leptothrix cholodnii SP 6
10 reactions and 14 genes.
The model file names no subsystems; reactions are grouped by the subsystem or pathway that their identifiers have in BiGG, VMH, KEGG or MetaCyc, so a group may be only a fragment of its pathway.

reaction | equation | compartment | EC | gene rule | PMID
ALAR: Alanine racemase | L-Alanine <=> D-Alanine | cytosol | 5.1.1.1 | WP_012345954.1 | -
DAAD: D-Amino acid dehydrogenase | D-Alanine + FAD + H2O => FADH2 + Ammonium + Pyruvate | cytosol | 1.4.99.1 | WP_012345982.1 or WP_012347403.1 or WP_012347871.1 | -
ALATA_L: L-alanine transaminase | 2-Oxoglutarate + L-Alanine <=> L-Glutamate + Pyruvate | cytosol | 2.6.1.2 | WP_012347053.1 or WP_012347957.1 or WP_043703666.1 | -
ASPTA: Aspartate transaminase | 2-Oxoglutarate + L-Aspartate <=> L-Glutamate + Oxaloacetate | cytosol | 2.6.1.1 | WP_012345063.1 or WP_012346525.1 or WP_012347053.1 or WP_012347621.1 or WP_012347957.1 | -
ASADi: Aspartate semialdehyde dehydrogenase  irreversible | 4-Phospho-L-aspartate + H+ + NADPH => L-Aspartate 4-semialdehyde + NADP+ + Phosphate | cytosol | 1.2.1.11 | WP_012346706.1 | -
ASNNpp: L-asparaginase | L-Asparagine + H2O => L-Aspartate + Ammonium | periplasm | 3.5.1.38 | WP_083772710.1 | -
ASNN: L-asparaginase | L-Asparagine + H2O => L-Aspartate + Ammonium | cytosol | 3.5.1.38 | WP_083772710.1 | -
ASNS1: Asparagine synthase (glutamine-hydrolysing) | L-Aspartate + ATP + L-Glutamine + H2O => AMP + L-Asparagine + L-Glutamate + H+ + Diphosphate | cytosol | 6.3.5.4 | WP_012346419.1 | -
ASNS2: Asparagine synthetase | L-Aspartate + ATP + Ammonium => AMP + L-Asparagine + H+ + Diphosphate | cytosol | 6.3.1.1 | WP_083772710.1 | -
ASPO1: L-aspartate oxidase | L-Aspartate + H2O + O2 => Hydrogen peroxide + Ammonium + Oxaloacetate | cytosol | 1.4.3.2 | WP_012347044.1 | -

Genes: WP_012345954.1, WP_012347053.1, WP_012347957.1, WP_043703666.1, WP_012346706.1, WP_083772710.1, WP_012346419.1, WP_012347044.1, WP_012345063.1, WP_012346525.1, WP_012347621.1, WP_012345982.1, WP_012347403.1, WP_012347871.1